# Folate biosynthesis - Bifidobacterium catenulatum subsp. kashiwanohense JCM 15439 = DSM 21854
KEGG pathway bks00790
Organism: Bifidobacterium catenulatum subsp. kashiwanohense JCM 15439 = DSM 21854 (Prokaryotes > Bacteria > Actinomycetota > Bifidobacterium)
Projected from a reference pathway through KEGG orthologs, so not all of it need apply to this organism.
Class: Metabolism > Metabolism of cofactors and vitamins

Tetrahydrofolate biosynthesis, GTP => THF (module M00126, partly present):
1. GTP => Formamidopyrimidine nucleoside triphosphate. GTP + H2O <=> Formamidopyrimidine nucleoside triphosphate (R00428, EC 3.5.4.16). Catalysed by GTP cyclohydrolase IA: BBKW_0443.
2. Formamidopyrimidine nucleoside triphosphate => 2,5-Diaminopyrimidine nucleoside triphosphate. Formamidopyrimidine nucleoside triphosphate + H2O <=> 2,5-Diaminopyrimidine nucleoside triphosphate + Formate (R05046, EC 3.5.4.16). Catalysed by GTP cyclohydrolase IA: BBKW_0443.
3. 2,5-Diaminopyrimidine nucleoside triphosphate <=> 2,5-Diamino-6-(5'-triphosphoryl-3',4'-trihydroxy-2'-oxopentyl)-amino-4-oxopyrimidine (R05048, EC 3.5.4.16). Catalysed by GTP cyclohydrolase IA: BBKW_0443.
4. 2,5-Diamino-6-(5'-triphosphoryl-3',4'-trihydroxy-2'-oxopentyl)-amino-4-oxopyrimidine => 7,8-Dihydroneopterin 3'-triphosphate. 7,8-Dihydroneopterin 3'-triphosphate + H2O <=> 2,5-Diamino-6-(5'-triphosphoryl-3',4'-trihydroxy-2'-oxopentyl)-amino-4-oxopyrimidine (R04639, EC 3.5.4.16). Catalysed by GTP cyclohydrolase IA: BBKW_0443.
5. 7,8-Dihydroneopterin 3'-triphosphate => Dihydroneopterin phosphate. Reaction R04638. No gene is listed for this step.
6. Dihydroneopterin phosphate => 7,8-Dihydroneopterin. Reaction R04621. No gene is listed for this step.
Alternative to steps 5-6: 7,8-Dihydroneopterin 3'-triphosphate => 7,8-Dihydroneopterin. 7,8-Dihydroneopterin 3'-triphosphate + 3 H2O <=> 7,8-Dihydroneopterin + 3 Orthophosphate (R04620, EC 3.1.3.1). Catalysed by alkaline phosphatase: BBKW_1903.
7. 7,8-Dihydroneopterin => 6-(Hydroxymethyl)-7,8-dihydropterin. 7,8-Dihydroneopterin <=> Glycolaldehyde + 6-(Hydroxymethyl)-7,8-dihydropterin (R03504, EC 4.1.2.25). Catalysed by dihydroneopterin aldolase / 2-amino-4-hydroxy-6-hydroxymethyldihydropteridine diphosphokinase: BBKW_0445.
8. 6-(Hydroxymethyl)-7,8-dihydropterin => 6-Hydroxymethyl-7,8-dihydropterin diphosphate. ATP + 6-(Hydroxymethyl)-7,8-dihydropterin <=> AMP + 6-Hydroxymethyl-7,8-dihydropterin diphosphate (R03503, EC 2.7.6.3). Catalysed by dihydroneopterin aldolase / 2-amino-4-hydroxy-6-hydroxymethyldihydropteridine diphosphokinase: BBKW_0445.
9. From the product of step 7: 6-(Hydroxymethyl)-7,8-dihydropterin => Dihydropteroate. 6-(Hydroxymethyl)-7,8-dihydropterin + 4-Aminobenzoate <=> Dihydropteroate + H2O (R03066, EC 2.5.1.15). Catalysed by dihydropteroate synthase: BBKW_0444.
10. From the product of step 8: 6-Hydroxymethyl-7,8-dihydropterin diphosphate => Dihydropteroate. 6-Hydroxymethyl-7,8-dihydropterin diphosphate + 4-Aminobenzoate <=> Diphosphate + Dihydropteroate (R03067, EC 2.5.1.15). Catalysed by dihydropteroate synthase: BBKW_0444.
11. Dihydropteroate => Dihydrofolate. ATP + Dihydropteroate + L-Glutamate <=> ADP + Orthophosphate + Dihydrofolate (R02237, EC 6.3.2.12, 6.3.2.17). Catalysed by dihydrofolate synthase / folylpolyglutamate synthase: BBKW_1390.
12. Dihydrofolate <=> Tetrahydrofolate. Tetrahydrofolate + NAD+ <=> Dihydrofolate + NADH + H+ (R00936, EC 1.5.1.3). Catalysed by dihydrofolate reductase: BBKW_0422. Alternatively: Tetrahydrofolate + NADP+ <=> Dihydrofolate + NADPH + H+ (R00939, EC 1.5.1.3). Catalysed by dihydrofolate reductase: BBKW_0422.

Further reactions:
Dihydrofolate <=> Folate. Dihydrofolate + NAD+ <=> Folate + NADH + H+ (R02235, EC 1.5.1.3). Catalysed by dihydrofolate reductase: BBKW_0422.
Folate => Tetrahydrofolate. Tetrahydrofolate + 2 NAD+ <=> Folate + 2 NADH + 2 H+ (R00937, EC 1.5.1.3). Catalysed by dihydrofolate reductase: BBKW_0422.
Tetrahydrofolate <=> THF-L-glutamate. ATP + Tetrahydrofolate + L-Glutamate <=> ADP + Orthophosphate + THF-L-glutamate (R00942, EC 6.3.2.17). Catalysed by dihydrofolate synthase / folylpolyglutamate synthase: BBKW_1390.
Folate => Tetrahydrofolate. Tetrahydrofolate + 2 NADP+ <=> Folate + 2 NADPH + 2 H+ (R00940, EC 1.5.1.3). Catalysed by dihydrofolate reductase: BBKW_0422.
Dihydrofolate <=> Folate. Dihydrofolate + NADP+ <=> Folate + NADPH + H+ (R02236, EC 1.5.1.3). Catalysed by dihydrofolate reductase: BBKW_0422.
7,8-Dihydrobiopterin => Tetrahydrobiopterin. Tetrahydrobiopterin + NADP+ <=> 7,8-Dihydrobiopterin + NADPH + H+ (R11765, EC 1.5.1.3). Catalysed by dihydrofolate reductase: BBKW_0422.
Chorismate => 4-Amino-4-deoxychorismate. Chorismate + L-Glutamine <=> 4-Amino-4-deoxychorismate + L-Glutamate (R01716, EC 2.6.1.85). Catalysed by para-aminobenzoate synthetase component II: BBKW_0038.
THF-polyglutamate <=> THF-polyglutamate. ATP + THF-polyglutamate(n) + L-Glutamate <=> ADP + Orthophosphate + THF-polyglutamate(n+1) (R04241, EC 6.3.2.17). Catalysed by dihydrofolate synthase / folylpolyglutamate synthase: BBKW_1390.
